Agmatine biosynthesis in Carex littledalei

Class: Amine and polyamine biosynthesis. Proteins placed by automatic annotation (unreviewed entries).

Sub-pathway: agmatine from L-arginine
Step 1 of 1: arginine decarboxylase (EC 4.1.1.19). Genes: FCM35_KLT01923 (A0A833R9U2)
  L-arginine + H(+) = agmatine + CO2 [RHEA:17641]
